# cell > motility > eukaryotes > radial spoke > stalk;cell > organisation

Organism: Chlamydomonas reinhardtii
Source: MapMan bin assignment (MapMan 3, JGI v5.5)

Genes assigned to this bin (1):
- CHLRE_03g181150v5 (uncharacterized protein)

Further genes annotated to more specific terms (1):
CHLRE_12g549550v5

Parent bin: cell > motility > eukaryotes > radial spoke > stalk;cell
Child terms with annotated genes: cell > motility > eukaryotes > radial spoke > stalk;cell > organisation > cytoskeleton (1)
